Biotin metabolism - Hoylesella buccalis
KEGG pathway pbuc00780
Organism: Hoylesella buccalis (Prokaryotes > Bacteria > Bacteroidota > Hoylesella)
Projected from a reference pathway through KEGG orthologs, so not all of it need apply to this organism.
Class: Metabolism > Metabolism of cofactors and vitamins

[Pimeloyl-ACP biosynthesis, BioC-BioH pathway, malonyl-ACP => pimeloyl-ACP (module M00572, partly present)]
(1) Malonyl-[acyl-carrier protein] => Malonyl-[acp] methyl ester. Reaction R09543. No gene is listed for this step.
(2) Malonyl-[acp] methyl ester => 3-Ketoglutaryl-[acp] methyl ester. Malonyl-[acp] methyl ester + Malonyl-[acyl-carrier protein] <=> 3-Ketoglutaryl-[acp] methyl ester + CO2 + Acyl-carrier protein (R10115, EC 2.3.1.179). Catalysed by 3-oxoacyl-[acyl-carrier-protein] synthase II: fabF (LK429_04180).
(3) 3-Ketoglutaryl-[acp] methyl ester => 3-Hydroxyglutaryl-[acp] methyl ester. 3-Ketoglutaryl-[acp] methyl ester + NADPH + H+ <=> 3-Hydroxyglutaryl-[acp] methyl ester + NADP+ (R10116, EC 1.1.1.100). Catalysed by 3-oxoacyl-[acyl-carrier protein] reductase: fabG (LK429_08400).
(4) 3-Hydroxyglutaryl-[acp] methyl ester => Enoylglutaryl-[acp] methyl ester. Reaction R10117. No gene is listed for this step.
(5) Enoylglutaryl-[acp] methyl ester => Glutaryl-[acp] methyl ester. Enoylglutaryl-[acp] methyl ester + NADPH + H+ <=> Glutaryl-[acp] methyl ester + NADP+ (R10118, EC 1.3.1.10). Catalysed by enoyl-[acyl-carrier protein] reductase I: LK429_06445.
(6) Glutaryl-[acp] methyl ester => 3-Ketopimeloyl-[acp] methyl ester. Glutaryl-[acp] methyl ester + Malonyl-[acyl-carrier protein] <=> 3-Ketopimeloyl-[acp] methyl ester + CO2 + Acyl-carrier protein (R10119, EC 2.3.1.179). Catalysed by 3-oxoacyl-[acyl-carrier-protein] synthase II: fabF.
(7) 3-Ketopimeloyl-[acp] methyl ester => 3-Hydroxypimeloyl-[acp] methyl ester. 3-Ketopimeloyl-[acp] methyl ester + NADPH + H+ <=> 3-Hydroxypimeloyl-[acp] methyl ester + NADP+ (R10120, EC 1.1.1.100). Catalysed by 3-oxoacyl-[acyl-carrier protein] reductase: fabG.
(8) 3-Hydroxypimeloyl-[acp] methyl ester => Enoylpimeloyl-[acp] methyl ester. Reaction R10121. No gene is listed for this step.
(9) Enoylpimeloyl-[acp] methyl ester => Pimeloyl-[acyl-carrier protein] methyl ester. Enoylpimeloyl-[acp] methyl ester + NADPH + H+ <=> Pimeloyl-[acyl-carrier protein] methyl ester + NADP+ (R10122, EC 1.3.1.10). Catalysed by enoyl-[acyl-carrier protein] reductase I: LK429_06445.
(10) Pimeloyl-[acyl-carrier protein] methyl ester => Pimeloyl-[acyl-carrier protein]. Reaction R09725. No gene is listed for this step.

[Further reactions]
- Biotin => Biotinyl-5'-AMP. ATP + Biotin <=> Diphosphate + Biotinyl-5'-AMP (R01074, EC 6.3.4.15). Catalysed by BirA family transcriptional regulator, biotin operon repressor / biotin---[acetyl-CoA-carboxylase] ligase: LK429_08020.
- Biotinyl-5'-AMP => Holo-[carboxylase]. Biotinyl-5'-AMP + Apo-[carboxylase] <=> AMP + Holo-[carboxylase] (R05145, EC 6.3.4.15). Catalysed by BirA family transcriptional regulator, biotin operon repressor / biotin---[acetyl-CoA-carboxylase] ligase: LK429_08020.

[Other genes on the map]
- LK429_00530: aminotransferase class I/II-fold pyridoxal phosphate-dependent enzyme [K00654; EC 2.3.1.50]
